Methane metabolism - Pyrenophora teres
KEGG pathway pte00680
Organism: Pyrenophora teres (Eukaryotes > Fungi > Ascomycetes > Dothideomycetes)
Genes are placed on KEGG's reference pathway by orthology. The organism may not use every step.
Class: Metabolism > Energy metabolism

Methane is metabolized principally by methanotrophs and methanogens in the global carbon cycle. Methanotrophs consume methane as the only source of carbon, while methanogens produce methane as a metabolic byproduct. Methylotrophs, which are microorganisms that can obtain energy for growth by oxidizing one-carbon compounds, such as methanol and methane, are situated between methanotrophs and methanogens. Methanogens can obtain energy for growth by converting a limited number of substrates to methane under anaerobic conditions. Three types of methanogenic pathways are known: CO2 to methane, methanol to methane, and acetate to methane. Methanogens use 2-mercaptoethanesulfonate (CoM; coenzyme M) as the terminal methyl carrier in methanogenesis and have four enzymes for CoM biosynthesis. Coenzyme B-Coenzyme M heterodisulfide reductase (Hdr), requiring for the final reaction steps of methanogenic pathway, is divided into two types: cytoplasmic HdrABC in most methanogens and membrane-bound HdrED in Methanosarcina species. In methanotrophs and methyltrophs methane is oxidized to form formaldehyde, which is at the diverging point for further oxidation to CO2 for energy source and assimilation for biosynthesis. There are three pathways that convert formaldehyde to C2 or C3 compounds: serine pathway, ribulose monophosphate pathway, and xylulose monophosphate pathway. The first two pathways are found in prokaryotes and the third is found in yeast. As a special case of methylotrophs, various amines can be used as carbon sources in trimethylamine metabolism.

[Formaldehyde assimilation, xylulose monophosphate pathway (module M00344, complete in this genome)]
1) Formaldehyde => Glycerone. D-Xylulose 5-phosphate + Formaldehyde <=> D-Glyceraldehyde 3-phosphate + Glycerone (R01440, EC 2.2.1.3). Catalysed by dihydroxyacetone synthase: PTT_19509.
2) Glycerone => Glycerone phosphate. ATP + Glycerone <=> ADP + Glycerone phosphate (R01011, EC 2.7.1.29). Catalysed by triose/dihydroxyacetone kinase / FAD-AMP lyase (cyclizing): PTT_11819, PTT_16801.
3) Glycerone phosphate <=> D-Fructose 1,6-bisphosphate. D-Fructose 1,6-bisphosphate <=> Glycerone phosphate + D-Glyceraldehyde 3-phosphate (R01068, EC 4.1.2.13). Catalysed by fructose-bisphosphate aldolase, class II: PTT_12279, PTT_07562, PTT_13327.
4) D-Fructose 1,6-bisphosphate => D-Fructose 6-phosphate. D-Fructose 1,6-bisphosphate + H2O <=> D-Fructose 6-phosphate + Orthophosphate (R00762, EC 3.1.3.11). Catalysed by fructose-1,6-bisphosphatase I: PTT_07091.

[Serine biosynthesis, glycerate-3P => serine (module M00020, complete in this genome)]
1) 3-Phospho-D-glycerate => 3-Phosphonooxypyruvate. 3-Phospho-D-glycerate + NAD+ <=> 3-Phosphonooxypyruvate + NADH + H+ (R01513, EC 1.1.1.95). Catalysed by D-3-phosphoglycerate dehydrogenase / 2-oxoglutarate reductase: PTT_17253, PTT_19469.
2) 3-Phosphonooxypyruvate => O-Phospho-L-serine. O-Phospho-L-serine + 2-Oxoglutarate <=> 3-Phosphonooxypyruvate + L-Glutamate (R04173, EC 2.6.1.52). Catalysed by phosphoserine aminotransferase: PTT_19521.
3) O-Phospho-L-serine => L-Serine. O-Phospho-L-serine + H2O <=> L-Serine + Orthophosphate (R00582, EC 3.1.3.3). Catalysed by phosphoserine phosphatase: PTT_10100.

[Further reactions]
* Glycine => L-Serine. 5,10-Methylenetetrahydrofolate + Glycine + H2O <=> Tetrahydrofolate + L-Serine (R00945, EC 2.1.2.1). Catalysed by glycine hydroxymethyltransferase: PTT_16479, PTT_16353.
* L-Serine => Hydroxypyruvate. L-Serine + Glyoxylate <=> Hydroxypyruvate + Glycine (R00588, EC 2.6.1.45). Catalysed by alanine-glyoxylate transaminase / serine-glyoxylate transaminase / serine-pyruvate transaminase: PTT_19689.
* 2-Phospho-D-glycerate <=> Phosphoenolpyruvate. 2-Phospho-D-glycerate <=> Phosphoenolpyruvate + H2O (R00658, EC 4.2.1.11). Catalysed by enolase 1/2/3: PTT_06862.
* Acetate <=> Acetyl phosphate. ATP + Acetate <=> ADP + Acetyl phosphate (R00315, EC 2.7.2.1). Catalysed by acetate kinase: PTT_11523.
* Acetate <=> Acetyl-CoA. ATP + Acetate + CoA <=> AMP + Diphosphate + Acetyl-CoA (R00235, EC 6.2.1.1). Catalysed by acetyl-CoA synthetase: PTT_15236.
* D-Fructose 6-phosphate => D-Fructose 1,6-bisphosphate. ATP + D-Fructose 6-phosphate <=> ADP + D-Fructose 1,6-bisphosphate (R00756, EC 2.7.1.11). Catalysed by 6-phosphofructokinase 1: PTT_14581.
* L-Serine => 5,10-Methylenetetrahydromethanopterin. L-Serine + 5,6,7,8-Tetrahydromethanopterin <=> 5,10-Methylenetetrahydromethanopterin + Glycine + H2O (R09099, EC 2.1.2.1). Catalysed by glycine hydroxymethyltransferase: PTT_16479, PTT_16353.
* 2-Phospho-D-glycerate <=> 3-Phospho-D-glycerate (R01518, EC 5.4.2.12). Catalysed by 2,3-bisphosphoglycerate-independent phosphoglycerate mutase: PTT_09083.
* Formate => CO2. Formate + NAD+ <=> H+ + CO2 + NADH (R00519, EC 1.17.1.9). Catalysed by formate dehydrogenase: PTT_16560.
* Formaldehyde <=> S-(Hydroxymethyl)glutathione. Glutathione + Formaldehyde <=> S-(Hydroxymethyl)glutathione (R06982, EC 4.4.1.22). Catalysed by S-(hydroxymethyl)glutathione synthase: PTT_17259.
* S-(Hydroxymethyl)glutathione => S-Formylglutathione. S-(Hydroxymethyl)glutathione + NAD+ <=> S-Formylglutathione + NADH + H+ (R06983, EC 1.1.1.284). Catalysed by S-(hydroxymethyl)glutathione dehydrogenase / alcohol dehydrogenase: PTT_05481.
* S-Formylglutathione => Formate. S-Formylglutathione + H2O <=> Formate + Glutathione (R00527, EC 3.1.2.12). Catalysed by S-formylglutathione hydrolase: PTT_11420.
* Methanol => Formaldehyde. Methanol + Oxygen <=> Formaldehyde + Hydrogen peroxide (R00608, EC 1.1.3.13). Catalysed by alcohol oxidase: PTT_02545, PTT_15531.

[Compounds on the reference map, across all species]
CO2; Pyruvate; Acetyl-CoA; Acetate; Oxaloacetate; Glycine; Glyoxylate; Formate; L-Serine; Formaldehyde; Phosphoenolpyruvate; L-Tyrosine; D-Fructose 6-phosphate; Tetrahydrofolate; Glycerone phosphate; D-Glyceraldehyde 3-phosphate; Methanol; 5,10-Methylenetetrahydrofolate; (S)-Malate; Hydroxypyruvate; Glycerone; 3-Phospho-D-glycerate; D-Ribulose 5-phosphate; Methylamine; Acetyl phosphate; D-Xylulose 5-phosphate; CO; D-Glycerate; 2-Oxoadipate; D-Fructose 1,6-bisphosphate; Tyramine; Dimethylamine; Trimethylamine; Sulfoacetaldehyde; 2-Phospho-D-glycerate; Methanofuran; Coenzyme F420; Formylmethanofuran; O-Phospho-L-serine; S-Formylglutathione; N-Methyl-L-glutamate; Reduced coenzyme F420; Trimethylamine N-oxide; 5,6,7,8-Tetrahydromethanopterin; 5-Formyl-5,6,7,8-tetrahydromethanopterin; Methane; 3-Phosphonooxypyruvate; Coenzyme M; 2-(Methylthio)ethanesulfonate; 5,10-Methenyltetrahydromethanopterin; L-Malyl-CoA; 5,10-Methylenetetrahydromethanopterin; 5-Methyl-5,6,7,8-tetrahydromethanopterin; Coenzyme B; 5-Amino-6-(1-D-ribitylamino)uracil; Coenzyme M 7-mercaptoheptanoylthreonine-phosphate heterodisulfide; 3-Sulfopyruvate; D-arabino-Hex-3-ulose 6-phosphate; (2R)-O-Phospho-3-sulfolactate; (2R)-3-Sulfolactate; S-(Hydroxymethyl)glutathione; (R)-(Homo)2-citrate; 2-Oxopimelate; 2-Oxosuberate; 7-Oxoheptanoic acid; 7-Mercaptoheptanoic acid; 7-Mercaptoheptanoylthreonine; (-)-threo-Iso(homo)2-citrate; (R)-(Homo)3-citrate; (-)-threo-Iso(homo)3-citrate; 5-Methyl-H4SPT; Tetrahydrosarcinapterin; Coenzyme F420-3; Coenzyme F420-1; Coenzyme F420-0; 7,8-Didemethyl-8-hydroxy-5-deazariboflavin; (2S)-Lactyl-2-diphospho-5'-guanosine; (2S)-2-Phospholactate; cis-(Homo)2-aconitate; cis-(Homo)3-aconitate; gamma-Glutamyltyramine; (5-Formylfuran-3-yl)methyl phosphate; [5-(Aminomethyl)furan-3-yl]methyl phosphate; [5-(Aminomethyl)furan-3-yl]methyl diphosphate; (4-{4-[2-(gamma-L-Glutamylamino)ethyl]phenoxymethyl}furan-2-yl)methanamine; 5-Amino-5-(4-hydroxybenzyl)-6-(D-ribitylimino)-5,6-dihydrouracil; Dehydro coenzyme F420-0; Enolpyruvoyl-2-diphospho-5'-guanosine

[Modules complete in this genome]
* Serine biosynthesis, glycerate-3P => serine (M00020)
* Formaldehyde assimilation, xylulose monophosphate pathway (M00344)

[Related pathways]
* Glycolysis / Gluconeogenesis; Pentose phosphate pathway; Glycine, serine and threonine metabolism; Lysine biosynthesis; Glyoxylate and dicarboxylate metabolism; Riboflavin metabolism; Folate biosynthesis; Nitrogen metabolism; Sulfur metabolism
